A KEGG organism pathway
Organism: Haliaeetus leucocephalus (bald eagle) (Eukaryotes > Animals > Birds > Accipitriformes)
Derived from the reference map by orthology, which does not show that the pathway is active here.
Only part of this genome's gene assignments is listed here.

Reaction sequence 1
1) Uracil <=> 5,6-Dihydrouracil. 5,6-Dihydrouracil + NADP+ <=> Uracil + NADPH + H+ (R00978, EC 1.3.1.2). Catalysed by dihydropyrimidine dehydrogenase (NADP+): DPYD (104841242).
2) 5,6-Dihydrouracil => 3-Ureidopropionate. 5,6-Dihydrouracil + H2O <=> 3-Ureidopropionate (R02269, EC 3.5.2.2). Catalysed by dihydropyrimidinase: DPYS (104837707).
3) 3-Ureidopropionate => beta-Alanine. 3-Ureidopropionate + H2O <=> beta-Alanine + CO2 + Ammonia (R00905, EC 3.5.1.6). Catalysed by beta-ureidopropionase: UPB1 (104836540).
4) New starting compound: Thymine => (R)-5,6-Dihydrothymine. (R)-5,6-Dihydrothymine + NADP+ <=> Thymine + NADPH + H+ (R01415, EC 1.3.1.2). Catalysed by dihydropyrimidine dehydrogenase (NADP+): DPYD.
5) (R)-5,6-Dihydrothymine => (R)-3-Ureidoisobutyrate. (R)-5,6-Dihydrothymine + H2O <=> (R)-3-Ureidoisobutyrate (R03055, EC 3.5.2.2). Catalysed by dihydropyrimidinase: DPYS.
6) (R)-3-Ureidoisobutyrate => (R)-3-Amino-2-methylpropanoate. (R)-3-Ureidoisobutyrate + H2O <=> (R)-3-Amino-2-methylpropanoate + CO2 + Ammonia (R04666, EC 3.5.1.6). Catalysed by beta-ureidopropionase: UPB1.

Further reactions
- (R)-4'-Phosphopantothenoyl-L-cysteine => Pantetheine 4'-phosphate. (R)-4'-Phosphopantothenoyl-L-cysteine <=> Pantetheine 4'-phosphate + CO2 (R03269, EC 4.1.1.36). Catalysed by phosphopantothenoylcysteine decarboxylase: PPCDC (104834390).
- Pantetheine 4'-phosphate <=> Dephospho-CoA. ATP + Pantetheine 4'-phosphate <=> Diphosphate + Dephospho-CoA (R03035, EC 2.7.7.3). Catalysed by phosphopantetheine adenylyltransferase / dephospho-CoA kinase: COASY (104842948).
- L-Valine <=> 3-Methyl-2-oxobutanoic acid. L-Valine + 2-Oxoglutarate <=> 3-Methyl-2-oxobutanoic acid + L-Glutamate (R01214, EC 2.6.1.42). Catalysed by branched-chain amino acid aminotransferase: BCAT1 (104830893).
- L-Aspartate => beta-Alanine. L-Aspartate <=> beta-Alanine + CO2 (R00489, EC 4.1.1.11). Catalysed by sulfinoalanine decarboxylase / aspartate 1-decarboxylase: CSAD (104834295), GADL1 (104842180).
- Pantothenate => D-4'-Phosphopantothenate. ATP + Pantothenate <=> ADP + D-4'-Phosphopantothenate (R03018, EC 2.7.1.33). Catalysed by type II pantothenate kinase: PANK1 (104830179), PANK3 (104839031), PANK2 (104840072).
- Dephospho-CoA => CoA. ATP + Dephospho-CoA <=> ADP + CoA (R00130, EC 2.7.1.24). Catalysed by phosphopantetheine adenylyltransferase / dephospho-CoA kinase: COASY.
- 3-Aminopropanal => beta-Alanine. 3-Aminopropanal + NAD+ + H2O <=> beta-Alanine + NADH + H+ (R00904, EC 1.2.1.3). Catalysed by aldehyde dehydrogenase (NAD+): ALDH3A2 (104835636), 104835780, ALDH2 (104840863).
- Pantetheine 4'-phosphate <=> Dephospho-CoA. Dephospho-CoA + H2O <=> Pantetheine 4'-phosphate + AMP (R03036, EC 3.6.1.9). Catalysed by ectonucleotide pyrophosphatase/phosphodiesterase family member 1/3: ENPP1 (104836234), ENPP3 (104836235).
- CoA + Apo-[acyl-carrier protein] => Acyl-carrier protein + Adenosine 3',5'-bisphosphate. CoA + Apo-[acyl-carrier protein] <=> Adenosine 3',5'-bisphosphate + Acyl-carrier protein (R01625, EC 2.7.8.-). Catalysed by 4'-phosphopantetheinyl transferase: AASDHPPT (104828440).
- Pantetheine => Pantetheine 4'-phosphate. ATP + Pantetheine <=> ADP + Pantetheine 4'-phosphate (R02971, EC 2.7.1.33). Catalysed by type II pantothenate kinase: PANK1, PANK3, PANK2.
- N-((R)-Pantothenoyl)-L-cysteine => (R)-4'-Phosphopantothenoyl-L-cysteine. ATP + N-((R)-Pantothenoyl)-L-cysteine <=> ADP + (R)-4'-Phosphopantothenoyl-L-cysteine (R04391, EC 2.7.1.33). Catalysed by type II pantothenate kinase: PANK1, PANK3, PANK2.

Name of this pathway: Pantothenate and CoA biosynthesis - Haliaeetus leucocephalus (bald eagle)
KEGG pathway hle00770
Class: Metabolism > Metabolism of cofactors and vitamins

Modules complete in this genome
- Pyrimidine degradation, uracil => beta-alanine, thymine => 3-aminoisobutanoate (M00046)
